Organism: Theobroma cacao. PlantSEED functional roles with their genes and reactions; genes were assigned by protein similarity to curated Arabidopsis enzymes.

Nitrate reductase [NADH] (EC 1.7.1.1)
  genes: Thecc1EG035019t1
  NADH + 2 H+ + Nitrate => H2O + NAD + Nitrite
Ferredoxin--nitrite reductase (EC 1.7.7.1)
  genes: Thecc1EG007067t1
  2 H2O + NH3 + 6 Oxidized-ferredoxins <=> 7 H+ + Nitrite + 6 Reduced-ferredoxins

PlantSEED subsystem: Nitrate reduction.
Class: Other
MetaCyc pathways covered: nitrate reduction II (assimilatory)